Folate biosynthesis in Mobiluncus curtisii ATCC 43063

Genome GCF_000196535.1 (Actinomycetota); 7 of 9 orthologous groups present.

- FolE, GTP cyclohydrolase I (COG0302; EC 3.5.4.16): HMPREF0573_RS01780 (WP_004008371.1, 191 aa)
- NIF3, GTP cyclohydrolase II (COG0327; EC 3.5.4.16): HMPREF0573_RS00235 (WP_004008075.1, 296 aa)
- FolB, Dihydroneopterin aldolase (COG1539; EC 4.1.2.25): HMPREF0573_RS01770 (WP_013188721.1, 432 aa)
- FolK, 7,8-dihydro-6-hydroxymethylpterin-pyrophosphokinase (COG0801; EC 2.7.6.3): HMPREF0573_RS01770 (WP_013188721.1, 432 aa)
- FolP, Dihydropteroate synthase (COG0294; EC 2.5.1.15): HMPREF0573_RS01775 (WP_004008370.1, 296 aa)
- FolC, Folylpolyglutamate synthase/Dihydrofolate synthase (COG0285; EC 6.3.2.12;EC 6.3.2.17): HMPREF0573_RS00915 (WP_013188638.1, 549 aa)
- FolA, Dihydrofolate reductase (COG0262; EC 1.5.1.3): HMPREF0573_RS00110 (WP_041797832.1, 213 aa)
Not found in this genome: FolE2 (COG1469), PhoA (COG1785)
